Hypericibacter-adhaerens (paromita98/RECONSTRUCTION-OF-GENOME-SCALE-METABOLIC-MODEL): TYR-DEG-4HPAC
Organism: Hypericibacter adhaerens
21 reactions and 18 genes.

1. L-tyrosine carboxy-lyase (tyramine-forming), EC 4.1.1.28, 4.1.1.25
   H+ + L-Tyrosine → CO2 + Tyramine  (cytosol)

2. Tyramine:oxygen oxidoreductase(deaminating)(flavin-containing), EC 1.4.3.4, 1.4.3.9
   H2O + O2 + Tyramine → H2O2 + NH3 + 4-Hydroxyphenylacetaldehyde  (cytosol)

3. 4-Hydroxyphenylacetaldehyde:NAD+ oxidoreductase, EC 1.2.1.29
   H2O + NAD + 4-Hydroxyphenylacetaldehyde ⇌ 2 H+ + NADH + 4-Hydroxyphenylacetate  (cytosol)
   Genes: NZ_CP042582_1_1089414_1090832 or NZ_CP042582_1_1991479_1992948 or NZ_CP042582_1_2425892_2427355 or NZ_CP042582_1_2951513_2950020 or NZ_CP042582_1_2965602_2967047 or NZ_CP042582_1_3060313_3058838 or NZ_CP042582_1_3361473_3360076 or NZ_CP042582_1_4032050_4030602 or NZ_CP042582_1_4076570_4075095 or NZ_CP042582_1_4664084_4662636 or NZ_CP042582_1_5062143_5063585 or NZ_CP042582_1_5118414_5119880 or NZ_CP042582_1_5321976_5320555 or NZ_CP042582_1_5355824_5357293 or NZ_CP042582_1_714581_713151 or NZ_CP042582_1_716219_714801 or NZ_CP042582_1_722200_720722 or NZ_CP042582_1_957143_958567

4. 3,4-Dihydroxy-L-phenylalanine carboxy-lyase, EC 4.1.1.28, 4.1.1.25
   H+ + L-Dopa → CO2 + Dopamine  (cytosol)

5. 4-(2-Aminoethyl)-1,2-benzenediol:oxygen oxidoreductase(deaminating)(flavin-containing), EC 1.4.3.4, 1.4.3.9
   H2O + O2 + Dopamine → H2O2 + NH3 + Protocatechuatealdehyde  (cytosol)

6. Tryptamine:oxygen oxidoreductase(deaminating)(flavin-containing), EC 1.4.3.4, 1.4.3.9
   H2O + O2 + Tryptamine → H2O2 + NH3 + Indoleacetaldehyde  (cytosol)

7. Aminoacetone:oxygen oxidoreductase(deaminating)(flavin-containing), EC 1.4.3.4, 1.4.3.9
   H2O + O2 + Aminoacetone → H2O2 + NH3 + 2-Oxopropanal  (cytosol)

8. 4-[(1R)-2-Amino-1-hydroxyethyl]-1,2-benzenediol:oxygen oxidoreductase(deaminating)(flavin-containing), EC 1.4.3.4, 1.4.3.9
   H2O + O2 + Arterenol → H2O2 + NH3 + 3,4-Dihydroxymandelaldehyde  (cytosol)

9. Phenethylamine:oxygen oxidoreductase (deaminating), EC 1.4.3.4, 1.4.3.9
   H2O + O2 + Phenethylamine → H2O2 + NH3 + alpha-Tolualdehyde  (cytosol)

10. 5-Hydroxytryptamine:oxygen oxidoreductase(deaminating)(flavin-containing), EC 1.4.3.4, 1.4.3.9
   H2O + O2 + Serotonin → H2O2 + NH3 + 5-Hydroxyindoleacetaldehyde  (cytosol)

11. 4-[(1R)-1-Hydroxy-2-(methylamino)ethyl]-1,2-benzenediol:oxygen oxidoreductase(deaminating)(flavin-containing), EC 1.4.3.4, 1.4.3.9
   H2O + O2 + L-Adrenaline → H2O2 + Methanamine + 3,4-Dihydroxymandelaldehyde  (cytosol)

12. N-Acetylputrescine:oxygen oxidoreductase(deaminating)(flavin-containing), EC 1.4.3.4, 1.4.3.9
   H2O + O2 + N-Acetylputrescine → H2O2 + NH3 + N4-Acetylaminobutanal  (cytosol)

13. N-Methylhistamine:oxygen oxidoreductase (deaminating) (copper-containing), EC 1.4.3.4, 1.4.3.9
   H2O + O2 + 3-Methylhistamine → H2O2 + NH3 + Methylimidazoleacetaldehyde  (cytosol)

14. 3-Methoxytyramine:oxygen oxidoreductase (deaminating) (copper-containing), EC 1.4.3.4, 1.4.3.9
   H2O + O2 + 3-Methoxytyramine → H2O2 + NH3 + 3-Methoxy-4-hydroxyphenylacetaldehyde  (cytosol)

15. L-Normetanephrine:oxygen oxidoreductase (deaminating) (copper-containing), EC 1.4.3.4, 1.4.3.9
   H2O + O2 + L-Normetanephrine → H2O2 + NH3 + 3-Methoxy-4-hydroxyphenylglycolaldehyde  (cytosol)

16. L-Metanephrine:oxygen oxidoreductase (deaminating) (flavin-containing), EC 1.4.3.4, 1.4.3.9
   H2O + O2 + L-Metanephrine → H2O2 + Methanamine + 3-Methoxy-4-hydroxyphenylglycolaldehyde  (cytosol)

17. 3-Hydroxykynurenamine:oxygen oxidoreductase(deaminating)(flavin-containing), EC 1.4.3.4, 1.4.3.9
   O2 + 3-Hydroxykynurenamine → H2O2 + NH3 + Quinoline-4,8-diol  (cytosol)

18. 5-Hydroxykynurenamine:oxygen oxidoreductase(deaminating)(flavin-containing), EC 1.4.3.4, 1.4.3.9
   O2 + 5-Hydroxykynurenamine → H2O2 + NH3 + Quinoline-4,6-diol  (cytosol)

19. didemethylcitalopram:oxygen oxidoreductase(deaminating)(flavin-containing), EC 1.4.3.4, 1.4.3.9
   H2O + O2 + Didemethylcitalopram → H2O2 + NH3 + Citalopram aldehyde  (cytosol)

20. Citalopram:oxygen oxidoreductase(deaminating)(flavin-containing), EC 1.4.3.4, 1.4.3.9
   H2O + O2 + Citalopram → H2O2 + (CH3)2NH + Citalopram aldehyde  (cytosol)

21. Demethylcitalopram:oxygen oxidoreductase(deaminating)(flavin-containing), EC 1.4.3.4, 1.4.3.9
   H2O + O2 + Demethylcitalopram → H2O2 + Methanamine + Citalopram aldehyde  (cytosol)

Genes: NZ_CP042582_1_1089414_1090832, NZ_CP042582_1_1991479_1992948, NZ_CP042582_1_2425892_2427355, NZ_CP042582_1_2951513_2950020, NZ_CP042582_1_2965602_2967047, NZ_CP042582_1_3060313_3058838, NZ_CP042582_1_3361473_3360076, NZ_CP042582_1_4032050_4030602, NZ_CP042582_1_4076570_4075095, NZ_CP042582_1_4664084_4662636, NZ_CP042582_1_5062143_5063585, NZ_CP042582_1_5118414_5119880, NZ_CP042582_1_5321976_5320555, NZ_CP042582_1_5355824_5357293, NZ_CP042582_1_714581_713151, NZ_CP042582_1_716219_714801, NZ_CP042582_1_722200_720722, NZ_CP042582_1_957143_958567